Organism: Vaccinium macrocarpon
Source: MapMan bin assignment (PLAZA 5.0)

Genes assigned to this bin (1):
- vmacro18022

MapMan bin: Amino acid metabolism > biosynthesis > glutamate family > glutamate-derived amino acids > ornithine > N-acetylglutamate synthase
Identifier: 4.1.1.1.1.1
Parent bin: Amino acid metabolism > biosynthesis > glutamate family > glutamate-derived amino acids > ornithine
